Pathway: Th1 and Th2 cell differentiation - Pongo pygmaeus (Bornean orangutan)
KEGG pathway ppyg04658
Organism: Pongo pygmaeus (Bornean orangutan) (Eukaryotes > Animals > Mammals > Primates)
The steps and any description are KEGG's general ones. This genome's genes are matched to them by orthology.
Class: Organismal Systems > Immune system

Interactions and regulation (reference wiring, genes placed by orthology)
DLL4/DLL3/DLL1 activates NOTCH3.
NOTCH3 activates RBPJL/RBPJ and the complex of NFKB1 + RELA.
The complex of NFKB1 + RELA induces expression of IFNG.
RBPJL/RBPJ induces expression of TBX21.
IFNG activates IFNGR1/IFNGR2.
IFNGR1/IFNGR2 activates STAT1.
IFNGR1/IFNGR2 binds JAK1/JAK2.
STAT1 induces expression of TBX21, IFNG and IL12RB1/IL12RB2.
TBX21 induces expression of IFNG and IL12RB1/IL12RB2.
TBX21 represses expression of IL4.
TBX21 binds RUNX3.
IL12A/IL12B activates IL12RB1/IL12RB2.
IL12RB1/IL12RB2 activates STAT4.
IL12RB1/IL12RB2 binds JAK2 and TYK2.
STAT4 induces expression of TBX21, IFNG and IL12RB1/IL12RB2.
CD4 binds LCK.
LCK activates ZAP70.
ZAP70 activates LAT.
LAT activates PLCG1.
PLCG1 activates D-myo-Inositol 1,4,5-trisphosphate and Diacylglycerol.
Diacylglycerol activates PRKCQ.
PRKCQ indirectly activates CHUK/IKBKB/IKBKG.
CHUK/IKBKB/IKBKG phosphorylates NFKBIB/NFKBIA/NFKBIE.
Calcium cation activates PPP3CA group (PPP3CA, PPP3CC, PPP3CB, PPP3R1, PPP3R2).
PPP3CA group activates NFATC2/NFATC1/NFATC3 by dephosphorylation.
NFATC2/NFATC1/NFATC3 induces expression of TBX21, IFNG, IL12RB1/IL12RB2, IL2RA, IL4R, IL4, IL2, IL5 and IL13.
129038027 [MHC2] group (129038027 [MHC2], 129038028 [MHC2], 129038029 [MHC2], 129038031 [MHC2], 129038032 [MHC2], 129038210 [MHC2], 129038211 [MHC2], 129038212 [MHC2], 129039023 [MHC2], 129039456 [MHC2], 129039458 [MHC2], 129039459 [MHC2], 129039460 [MHC2], 129039609 [MHC2], 129039611 [MHC2]) activates the complex of 129040062 [TRBV] group (129040062 [TRBV], 129041607 [TRBV], 129041621 [TRBV], 129041626 [TRBV]) + CD247.
The complex of 129040062 [TRBV] group + CD247 binds ZAP70.
MAPK3/MAPK1 activates FOS by phosphorylation.
FOS induces expression of TBX21, IFNG, IL12RB1/IL12RB2, IL2RA, IL4R, IL4, IL2, IL5 and IL13.
NFKB1/RELA dissociates from NFKBIB/NFKBIA/NFKBIE.
NFKB1/RELA induces expression of TBX21, IFNG, IL12RB1/IL12RB2, IL2RA, IL4R, IL4, IL2, IL5 and IL13.
IL2 activates IL2RA/IL2RB/IL2RG.
IL2RA/IL2RB/IL2RG activates STAT5B/129017271 [STAT5A].
IL2RA/IL2RB/IL2RG binds JAK1/JAK3.
STAT5B/129017271 [STAT5A] induces expression of IL2RA, IL4R, IL4 and IL2.
MAPK12 group (MAPK12, MAPK11, MAPK14, MAPK13) activates JUN by phosphorylation.
JUN induces expression of TBX21, IFNG, IL12RB1/IL12RB2, IL2RA, IL4R, IL4, IL2, IL5 and IL13.
MAPK10/MAPK9/MAPK8 activates JUN by phosphorylation.
IL4 activates IL4R.
IL4R activates STAT6.
IL4R binds JAK1/JAK3.
STAT6 induces expression of IL2RA, IL4R, IL4 and IL2.
JAG1/JAG2 activates NOTCH1/NOTCH2.
NOTCH1/NOTCH2 activates RBPJL/RBPJ.
RBPJL/RBPJ induces expression of IL4.
MAF induces expression of IL2RA, IL4R and IL4.

Genes
PLCG1 (129021640): (RefSeq) 1-phosphatidylinositol 4,5-bisphosphate phosphodiesterase gamma-1 isoform X1 [K01116; EC 3.1.4.11]
NFKB1 (129034831): nuclear factor NF-kappa-B p105 subunit [K02580]
NFKBIB (129019639): NF-kappa-B inhibitor beta [K02581]
NOTCH1 (129044107): Notch 1 [K02599]
PPP3CA (129034686): (RefSeq) protein phosphatase 3 catalytic subunit alpha isoform X1 [K04348; EC 3.1.3.16]
PPP3CC (129042332): (RefSeq) serine/threonine-protein phosphatase 2B catalytic subunit gamma isoform isoform X1 [K04348; EC 3.1.3.16]
PPP3CB (129045259): (RefSeq) serine/threonine-protein phosphatase 2B catalytic subunit beta isoform isoform X1 [K04348; EC 3.1.3.16]
MAPK3 (129015849): (RefSeq) mitogen-activated protein kinase 3 [K04371; EC 2.7.11.24]
MAPK1 (129022833): (RefSeq) mitogen-activated protein kinase 1 [K04371; EC 2.7.11.24]
FOS (129012966): proto-oncogene protein c-fos [K04379]
MAPK10 (129035125): (RefSeq) mitogen-activated protein kinase 10 isoform X1 [K04440; EC 2.7.11.24]
MAPK9 (129036749): (RefSeq) mitogen-activated protein kinase 9 isoform X1 [K04440; EC 2.7.11.24]
MAPK8 (129045142): (RefSeq) mitogen-activated protein kinase 8 isoform X1 [K04440; EC 2.7.11.24]
MAPK12 (129023434): (RefSeq) mitogen-activated protein kinase 12 isoform X7 [K04441; EC 2.7.11.24]
MAPK11 (129023436): (RefSeq) mitogen-activated protein kinase 11 isoform X1 [K04441; EC 2.7.11.24]
MAPK14 (129038359): (RefSeq) mitogen-activated protein kinase 14 isoform X2 [K04441; EC 2.7.11.24]
MAPK13 (129038547): (RefSeq) mitogen-activated protein kinase 13 isoform X1 [K04441; EC 2.7.11.24]
NFATC1 (129018951): nuclear factor of activated T-cells, cytoplasmic 1 [K04446]
JAK2 (129043691): (RefSeq) tyrosine-protein kinase JAK2 [K04447; EC 2.7.10.2]
JUN (129036837): transcription factor AP-1 [K04448]
CHUK (129006790): (RefSeq) inhibitor of nuclear factor kappa-B kinase subunit alpha isoform X1 [K04467; EC 2.7.11.10]
IFNG (129010659): (RefSeq) interferon gamma [K04687]
NFKBIA (129013001): NF-kappa-B inhibitor alpha [K04734]
RELA (129008417): transcription factor p65 [K04735]
IL12RB1 (129019819): interleukin 12 receptor beta-1 [K05063]
IL12RB2 (129034053): interleukin 12 receptor beta-2 [K05064]
IL2RA (129006604): interleukin 2 receptor alpha [K05068]
IL2RB (129023029): interleukin 2 receptor beta [K05069]
IL2RG (129023894): interleukin 2 receptor gamma [K05070]
IL4R (129015082): interleukin 4 receptor [K05071]
IFNGR1 (129038552): interferon gamma receptor 1 [K05132]
IFNGR2 (129022516): interferon gamma receptor 2 [K05133]
IL12A (129033150): (RefSeq) interleukin-12 subunit alpha [K05406]
IL12B (129036747): (RefSeq) interleukin-12 subunit beta [K05425]
IL5 (129036370): (RefSeq) interleukin-5 [K05428]
IL2 (129034997): (RefSeq) interleukin-2 [K05429]
IL4 (129036373): (RefSeq) interleukin-4 isoform X1 [K05430]
IL13 (129036372): (RefSeq) interleukin-13 isoform X1 [K05435]
LCK (129020410): (RefSeq) tyrosine-protein kinase Lck isoform X1 [K05856; EC 2.7.10.2]
NFKBIE (129037891): NF-kappa-B inhibitor epsilon [K05872]
DLL4 (129013704): delta [K06051]
DLL3 (129019664): delta [K06051]
DLL1 (129037925): delta [K06051]
JAG1 (129021801): jagged-1 [K06052]
RBPJL (129021992): recombining binding protein suppressor of hairless [K06053]
RBPJ (129035030): recombining binding protein suppressor of hairless [K06053]
PPP3R1 (129026779): (RefSeq) calcineurin subunit B type 1 [K06268]
PPP3R2 (129044302): (RefSeq) calcineurin subunit B type 2 [K06268]
CD3D (129007971): T-cell surface glycoprotein CD3 delta chain [K06450]
CD3E (129007968): T-cell surface glycoprotein CD3 epsilon chain [K06451]
CD3G (129007973): T-cell surface glycoprotein CD3 gamma chain [K06452]
CD247 (129021205): CD3Z antigen, zeta polypeptide [K06453]
CD4 (129010352): T-cell surface glycoprotein CD4 [K06454]
129038027: MHC class II antigen [K06752]
129038028: MHC class II antigen [K06752]
129038029: MHC class II antigen [K06752]
129038031: MHC class II antigen [K06752]
129038032: MHC class II antigen [K06752]
129038210: MHC class II antigen [K06752]
129038211: MHC class II antigen [K06752]
129038212: MHC class II antigen [K06752]
129039023: MHC class II antigen [K06752]
129039456: MHC class II antigen [K06752]
129039458: MHC class II antigen [K06752]
129039459: MHC class II antigen [K06752]
129039460: MHC class II antigen [K06752]
129039609: MHC class II antigen [K06752]
129039611: MHC class II antigen [K06752]
IKBKB (129043119): (RefSeq) inhibitor of nuclear factor kappa-B kinase subunit beta isoform X2 [K07209; EC 2.7.11.10]
IKBKG (129023798): inhibitor of nuclear factor kappa-B kinase subunit gamma [K07210]
ZAP70 (129030523): tyrosine-protein kinase ZAP-70 [K07360; EC 2.7.10.2]
LAT (129015816): linker for activation of T cells family member 1 [K07362]
MAF (129015810): transcription factor Maf [K09035]
RUNX3 (129043223): runt-related transcription factor 3 [K09279]
TBX21 (129016628): T-box protein 21 [K10166]
129040062: T-cell receptor beta chain V region [K10785]
129041607: T-cell receptor beta chain V region [K10785]
129041621: T-cell receptor beta chain V region [K10785]
129041626: T-cell receptor beta chain V region [K10785]
JAK1 (129034648): (RefSeq) tyrosine-protein kinase JAK1 isoform X1 [K11217; EC 2.7.10.2]
JAK3 (129020970): (RefSeq) tyrosine-protein kinase JAK3 [K11218; EC 2.7.10.2]
TYK2 (129020074): (RefSeq) non-receptor tyrosine-protein kinase TYK2 isoform X3 [K11219; EC 2.7.10.2]
STAT1 (129031864): signal transducer and activator of transcription 1 [K11220]
STAT4 (129031866): signal transducer and activator of transcription 4 [K11222]
129017271: signal transducer and activator of transcription 5A [K11223]
STAT5B (129017272): signal transducer and activator of transcription 5B [K11224]
STAT6 (129009744): signal transducer and activator of transcription 6 [K11225]
NFATC2 (129021828): nuclear factor of activated T-cells, cytoplasmic 2 [K17332]
NFATC3 (129015662): nuclear factor of activated T-cells, cytoplasmic 3 [K17333]
PRKCQ (129045120): (RefSeq) protein kinase C theta type isoform X1 [K18052; EC 2.7.11.13]
NOTCH2 (129015823): Notch 2 [K20994]
NOTCH3 (129020654): Notch 3 [K20995]
JAG2 (129012713): jagged-2 [K21635]
